Pathway: Pyrimidine metabolism - Epinephelus lanceolatus (giant grouper)
KEGG pathway ely00240
Organism: Epinephelus lanceolatus (giant grouper) (Eukaryotes > Animals > Fishes > other Teleostei)
The steps and any description are KEGG's general ones. This genome's genes are matched to them by orthology.
Class: Metabolism > Nucleotide metabolism

[Pyrimidine degradation, uracil => beta-alanine, thymine => 3-aminoisobutanoate (module M00046, complete in this genome)]
Step 1: Uracil <=> 5,6-Dihydrouracil. 5,6-Dihydrouracil + NADP+ <=> Uracil + NADPH + H+ (R00978, EC 1.3.1.2). Catalysed by dihydropyrimidine dehydrogenase (NADP+): dpydb (117272060).
Step 2: 5,6-Dihydrouracil <=> 3-Ureidopropionate. 5,6-Dihydrouracil + H2O <=> 3-Ureidopropionate (R02269, EC 3.5.2.2). Catalysed by dihydropyrimidinase: dpys (117266209).
Step 3: 3-Ureidopropionate => beta-Alanine. 3-Ureidopropionate + H2O <=> beta-Alanine + CO2 + Ammonia (R00905, EC 3.5.1.6). Catalysed by beta-ureidopropionase: upb1 (117252679).
Step 4: New starting compound: Thymine <=> (R)-5,6-Dihydrothymine. (R)-5,6-Dihydrothymine + NADP+ <=> Thymine + NADPH + H+ (R01415, EC 1.3.1.2). Catalysed by dihydropyrimidine dehydrogenase (NADP+): dpydb.
Step 5: (R)-5,6-Dihydrothymine <=> (R)-3-Ureidoisobutyrate. (R)-5,6-Dihydrothymine + H2O <=> (R)-3-Ureidoisobutyrate (R03055, EC 3.5.2.2). Catalysed by dihydropyrimidinase: dpys.
Step 6: (R)-3-Ureidoisobutyrate => (R)-3-Amino-2-methylpropanoate. (R)-3-Ureidoisobutyrate + H2O <=> (R)-3-Amino-2-methylpropanoate + CO2 + Ammonia (R04666, EC 3.5.1.6). Catalysed by beta-ureidopropionase: upb1.

[Pyrimidine deoxyribonucleotide biosynthesis, UDP => dTTP (module M00938, complete in this genome)]
Step 1: UDP => dUDP. dUDP + Thioredoxin disulfide + H2O <=> Thioredoxin + UDP (R02018, EC 1.17.4.1). Catalysed by ribonucleoside-diphosphate reductase subunit M1: 117262622, 117260284; ribonucleoside-diphosphate reductase subunit M2: rrm2b (117263217), 117270443, 117270737.
Step 2: dUDP <=> dUTP. ATP + dUDP <=> ADP + dUTP (R02331, EC 2.7.4.6). Catalysed by nucleoside-diphosphate kinase: 117269096, nme6 (117270302), 117247550, nme7 (117254337), nme3 (117267715), nme4 (117267764); adenylate/nucleoside-diphosphate kinase: ak9 (117270550).
Step 3: dUTP => dUMP. dUTP + H2O <=> dUMP + Diphosphate (R02100, EC 3.6.1.23). Catalysed by dUTP diphosphatase: dut (117264599).
Step 4: dUMP => dTMP. dUMP + 5,10-Methylenetetrahydrofolate <=> Dihydrofolate + dTMP (R02101, EC 2.1.1.45). Catalysed by thymidylate synthase: tyms (117264797).
Step 5: dTMP => dTDP. ATP + dTMP <=> ADP + dTDP (R02094, EC 2.7.4.9). Catalysed by dTMP kinase: dtymk (117254139).
Step 6: dTDP <=> dTTP. ATP + dTDP <=> ADP + dTTP (R02093, EC 2.7.4.6). Catalysed by nucleoside-diphosphate kinase: 117269096, nme6, 117247550, nme7, nme3, nme4; adenylate/nucleoside-diphosphate kinase: ak9.

[Pyrimidine ribonucleotide biosynthesis, UMP => UDP/UTP,CDP/CTP (module M00052, complete in this genome)]
Step 1: UMP <=> UDP. ATP + UMP <=> ADP + UDP (R00158, EC 2.7.4.14). Catalysed by UMP-CMP kinase: cmpk1 (117272163); UMP-CMP kinase 2, mitochondrial: cmpk2 (117266868).
Step 2: UDP <=> UTP. ATP + UDP <=> ADP + UTP (R00156, EC 2.7.4.6). Catalysed by nucleoside-diphosphate kinase: 117269096, nme6, 117247550, nme7, nme3, nme4; adenylate/nucleoside-diphosphate kinase: ak9.
Step 3: UTP => CTP. ATP + UTP + Ammonia <=> ADP + Orthophosphate + CTP (R00571, EC 6.3.4.2). Catalysed by CTP synthase: ctps1a (117264084), 117266234. Alternatively: ATP + UTP + L-Glutamine + H2O <=> ADP + Orthophosphate + CTP + L-Glutamate (R00573, EC 6.3.4.2). Catalysed by CTP synthase: ctps1a, 117266234.
Step 4: CTP <=> CDP. ATP + CDP <=> ADP + CTP (R00570, EC 2.7.4.6). Catalysed by nucleoside-diphosphate kinase: 117269096, nme6, 117247550, nme7, nme3, nme4; adenylate/nucleoside-diphosphate kinase: ak9.

[Deoxyribonucleotide biosynthesis, ADP/GDP/CDP/UDP => dATP/dGTP/dCTP/dUTP (module M00053, complete in this genome)]
Step 1: ADP => dADP. dADP + Thioredoxin disulfide + H2O <=> Thioredoxin + ADP (R02017, EC 1.17.4.1). Catalysed by ribonucleoside-diphosphate reductase subunit M1: 117262622, 117260284; ribonucleoside-diphosphate reductase subunit M2: rrm2b, 117270443, 117270737.
Step 2: dADP => dATP. ATP + dADP <=> ADP + dATP (R01137, EC 2.7.4.6). Catalysed by nucleoside-diphosphate kinase: 117269096, nme6, 117247550, nme7, nme3, nme4; adenylate/nucleoside-diphosphate kinase: ak9.
Step 3: New starting compound: GDP => dGDP. dGDP + Thioredoxin disulfide + H2O <=> GDP + Thioredoxin (R02019, EC 1.17.4.1). Catalysed by ribonucleoside-diphosphate reductase subunit M1: 117262622, 117260284; ribonucleoside-diphosphate reductase subunit M2: rrm2b, 117270443, 117270737.
Step 4: dGDP => dGTP. ATP + dGDP <=> ADP + dGTP (R01857, EC 2.7.4.6). Catalysed by nucleoside-diphosphate kinase: 117269096, nme6, 117247550, nme7, nme3, nme4; adenylate/nucleoside-diphosphate kinase: ak9.
Step 5: New starting compound: CDP => dCDP. dCDP + Thioredoxin disulfide + H2O <=> Thioredoxin + CDP (R02024, EC 1.17.4.1). Catalysed by ribonucleoside-diphosphate reductase subunit M1: 117262622, 117260284; ribonucleoside-diphosphate reductase subunit M2: rrm2b, 117270443, 117270737.
Step 6: dCDP <=> dCTP. ATP + dCDP <=> ADP + dCTP (R02326, EC 2.7.4.6). Catalysed by nucleoside-diphosphate kinase: 117269096, nme6, 117247550, nme7, nme3, nme4; adenylate/nucleoside-diphosphate kinase: ak9.
Step 7: New starting compound: UDP => dUDP. Reaction R02018 (117262622, 117260284, rrm2b, 117270443, 117270737), as in step 1 of module M00938.
Step 8: dUDP <=> dUTP. Reaction R02331 (117269096, nme6, 117247550, nme7, nme3, nme4, ak9), as in step 2 of module M00938.

[De novo pyrimidine biosynthesis, glutamine (+ PRPP) => UMP (module M00051, partly present)]
Step 1: L-Glutamine => Carbamoyl phosphate. 2 ATP + L-Glutamine + HCO3- + H2O <=> 2 ADP + Orthophosphate + L-Glutamate + Carbamoyl phosphate (R00575, EC 6.3.5.5). Catalysed by carbamoyl-phosphate synthase / aspartate carbamoyltransferase / dihydroorotase: cad (117270809).
Step 2: Carbamoyl phosphate => N-Carbamoyl-L-aspartate. Carbamoyl phosphate + L-Aspartate <=> Orthophosphate + N-Carbamoyl-L-aspartate (R01397, EC 2.1.3.2). Catalysed by carbamoyl-phosphate synthase / aspartate carbamoyltransferase / dihydroorotase: cad.
Step 3: N-Carbamoyl-L-aspartate <=> (S)-Dihydroorotate. (S)-Dihydroorotate + H2O <=> N-Carbamoyl-L-aspartate (R01993, EC 3.5.2.3). Catalysed by carbamoyl-phosphate synthase / aspartate carbamoyltransferase / dihydroorotase: cad.
Step 4: (S)-Dihydroorotate <=> Orotate. (S)-Dihydroorotate + Quinone <=> Orotate + Hydroquinone (R01868, EC 1.3.5.2). Catalysed by dihydroorotate dehydrogenase: dhodh (117259800).
Step 5: Orotate + 5-Phospho-alpha-D-ribose 1-diphosphate <=> Orotidine 5'-phosphate. Orotidine 5'-phosphate + Diphosphate <=> Orotate + 5-Phospho-alpha-D-ribose 1-diphosphate (R01870, EC 2.4.2.10). Catalysed by uridine monophosphate synthetase: umps (117251779).
Step 6: Orotidine 5'-phosphate => UMP. Orotidine 5'-phosphate <=> UMP + CO2 (R00965, EC 4.1.1.23). Catalysed by uridine monophosphate synthetase: umps.

[Further reactions]
UMP => Uridine. UMP + H2O <=> Uridine + Orthophosphate (R00963, EC 3.1.3.5). Catalysed by 5'-nucleotidase: nt5c1aa (117263096), nt5c2l1 (117269979), 117270965, nt5m (117247659), nt5c2a (117248175), nt5c2b (117255210), 117267608, 117261987; 5'-nucleotidase: 117263040, 117263387, 117263428, nt5e (117270406), 117266812.
Uridine => UMP. ATP + Uridine <=> ADP + UMP (R00964, EC 2.7.1.48). Catalysed by uridine kinase: uckl1a (117257827), uckl1b (117257891), uck1 (117270223), si:ch211-243j20.2 (117270828), uck2a (117253967), uck2b (117272277).
Uracil <=> Pseudouridine 5'-phosphate. Uracil + D-Ribose 5-phosphate <=> Pseudouridine 5'-phosphate + H2O (R01055, EC 4.2.1.70). Catalysed by pseudouridylate synthase / pseudouridine kinase: zgc:136858 (117261663).
Uridine => UMP. UTP + Uridine <=> UDP + UMP (R00967). Catalysed by uridine kinase: uckl1a, uckl1b, uck1, si:ch211-243j20.2, uck2a, uck2b.
Uridine => UMP. GTP + Uridine <=> GDP + UMP (R00968, EC 2.7.1.48). Catalysed by uridine kinase: uckl1a, uckl1b, uck1, si:ch211-243j20.2, uck2a, uck2b.
Uridine => UMP. ITP + Uridine <=> IDP + UMP (R00970). Catalysed by uridine kinase: uckl1a, uckl1b, uck1, si:ch211-243j20.2, uck2a, uck2b.
Uridine <=> Uracil. Uridine + Orthophosphate <=> Uracil + alpha-D-Ribose 1-phosphate (R01876, EC 2.4.2.3). Catalysed by uridine phosphorylase: upp2 (117251363), 117265549, 117266220.
Uridine => UMP. dGTP + Uridine <=> dGDP + UMP (R01880). Catalysed by uridine kinase: uckl1a, uckl1b, uck1, si:ch211-243j20.2, uck2a, uck2b.
Uridine => UMP. dTTP + Uridine <=> dTDP + UMP (R02097). Catalysed by uridine kinase: uckl1a, uckl1b, uck1, si:ch211-243j20.2, uck2a, uck2b.
Uridine => UMP. dCTP + Uridine <=> dCDP + UMP (R02327). Catalysed by uridine kinase: uckl1a, uckl1b, uck1, si:ch211-243j20.2, uck2a, uck2b.
Uridine => UMP. dUTP + Uridine <=> dUDP + UMP (R02332). Catalysed by uridine kinase: uckl1a, uckl1b, uck1, si:ch211-243j20.2, uck2a, uck2b.
UDP => UMP. UDP + H2O <=> UMP + Orthophosphate (R00155, EC 3.6.1.5, 3.6.1.6). Catalysed by apyrase: entpd1 (117247163), entpd3 (117265750); ectonucleoside triphosphate diphosphohydrolase 5/6: entpd5b (117270818), entpd6 (117248339), entpd5a (117266991); soluble calcium-activated nucleotidase 1: cant1b (117255351), cant1a (117267787); ectonucleoside triphosphate diphosphohydrolase 4: entpd4 (117252930).
dUMP => dUDP. ATP + dUMP <=> ADP + dUDP (R02098, EC 2.7.4.9). Catalysed by dTMP kinase: dtymk.
dUMP => Deoxyuridine. dUMP + H2O <=> Deoxyuridine + Orthophosphate (R02102, EC 3.1.3.5, 3.1.3.89). Catalysed by 5'-nucleotidase: nt5c1aa, nt5c2l1, 117270965, nt5m, nt5c2a, nt5c2b, 117267608, 117261987; 5'-deoxynucleotidase: hddc2 (117271043); 5'-nucleotidase: 117263040, 117263387, 117263428, nt5e, 117266812.
Deoxyuridine => dUMP. ATP + Deoxyuridine <=> ADP + dUMP (R02099, EC 2.7.1.21). Catalysed by thymidine kinase: tk2 (117248716), tk1 (117255607).
Deoxyuridine <=> Uracil. Deoxyuridine + Orthophosphate <=> Uracil + 2-Deoxy-D-ribose 1-phosphate (R02484, EC 2.4.2.3, 2.4.2.4). Catalysed by uridine phosphorylase: upp2, 117265549, 117266220; thymidine phosphorylase: tymp (117249522).
dTMP => Thymidine. dTMP + H2O <=> Thymidine + Orthophosphate (R01569, EC 3.1.3.5, 3.1.3.89). Catalysed by 5'-nucleotidase: nt5c1aa, nt5c2l1, 117270965, nt5m, nt5c2a, nt5c2b, 117267608, 117261987; 5'-deoxynucleotidase: hddc2; 5'-nucleotidase: 117263040, 117263387, 117263428, nt5e, 117266812.
Thymidine => dTMP. ATP + Thymidine <=> ADP + dTMP (R01567, EC 2.7.1.21). Catalysed by thymidine kinase: tk2, tk1.
Thymidine <=> Thymine + 2-Deoxy-D-ribose 1-phosphate. Thymidine + Orthophosphate <=> Thymine + 2-Deoxy-D-ribose 1-phosphate (R01570, EC 2.4.2.4). Catalysed by thymidine phosphorylase: tymp.
dTDP => dTMP. dTDP + H2O <=> dTMP + Orthophosphate (R02092, EC 3.6.1.5). Catalysed by apyrase: entpd1, entpd3.
dTTP => dTDP. dTTP + H2O <=> dTDP + Orthophosphate (R02095, EC 3.6.1.5). Catalysed by apyrase: entpd1, entpd3.
dTTP => dTMP. dTTP + H2O <=> dTMP + Diphosphate (R11323, EC 3.6.1.9, 3.6.1.-). Catalysed by ectonucleotide pyrophosphatase/phosphodiesterase family member 1/3: 117263020, enpp1 (117271038); putative bifunctional nucleoside triphosphate pyrophosphatase / methyltransferase: asmtl (117251705).
UTP => UDP. UTP + H2O <=> UDP + Orthophosphate (R00159, EC 3.6.1.5). Catalysed by apyrase: entpd1, entpd3.
UTP => UMP. UTP + H2O <=> UMP + Diphosphate (R00662, EC 3.6.1.9, 3.6.1.-). Catalysed by ectonucleotide pyrophosphatase/phosphodiesterase family member 1/3: 117263020, enpp1; putative bifunctional nucleoside triphosphate pyrophosphatase / methyltransferase: asmtl.
CTP => CMP. CTP + H2O <=> CMP + Diphosphate (R00515, EC 3.6.1.9, 3.6.1.-). Catalysed by ectonucleotide pyrophosphatase/phosphodiesterase family member 1/3: 117263020, enpp1; putative bifunctional nucleoside triphosphate pyrophosphatase / methyltransferase: asmtl.
Cytidine => CMP. ATP + Cytidine <=> ADP + CMP (R00513, EC 2.7.1.48). Catalysed by uridine kinase: uckl1a, uckl1b, uck1, si:ch211-243j20.2, uck2a, uck2b.
CMP => Cytidine. CMP + H2O <=> Cytidine + Orthophosphate (R00511, EC 3.1.3.5, 3.1.3.91). Catalysed by 5'-nucleotidase: nt5c1aa, nt5c2l1, 117270965, nt5m, nt5c2a, nt5c2b, 117267608, 117261987; 5'-nucleotidase: 117263040, 117263387, 117263428, nt5e, 117266812; 7-methylguanosine nucleotidase: 117259327, nt5c3a (117265932), 117267797.
Cytidine => CMP. UTP + Cytidine <=> UDP + CMP (R00516). Catalysed by uridine kinase: uckl1a, uckl1b, uck1, si:ch211-243j20.2, uck2a, uck2b.
CMP <=> CDP. ATP + CMP <=> ADP + CDP (R00512, EC 2.7.4.14). Catalysed by UMP-CMP kinase: cmpk1; UMP-CMP kinase 2, mitochondrial: cmpk2.
CDP => CMP. CDP + H2O <=> CMP + Orthophosphate (R00514, EC 3.6.1.5). Catalysed by apyrase: entpd1, entpd3.
dCTP => dCMP. dCTP + H2O <=> dCMP + Diphosphate (R01668, EC 3.6.1.12). Catalysed by dCTP diphosphatase: dctpp1 (117255952).
dCMP => dUMP. dCMP + H2O <=> dUMP + Ammonia (R01663, EC 3.5.4.12). Catalysed by dCMP deaminase: 117256048, 117256051, dctd (117254578).
dCMP => Deoxycytidine. dCMP + H2O <=> Deoxycytidine + Orthophosphate (R01664, EC 3.1.3.5, 3.1.3.89). Catalysed by 5'-nucleotidase: nt5c1aa, nt5c2l1, 117270965, nt5m, nt5c2a, nt5c2b, 117267608, 117261987; 5'-deoxynucleotidase: hddc2; 5'-nucleotidase: 117263040, 117263387, 117263428, nt5e, 117266812.
Deoxycytidine => dCMP. ATP + Deoxycytidine <=> ADP + dCMP (R01666, EC 2.7.1.74). Catalysed by deoxycitidine/deoxyadenosine/deoxyguanosine kinase: dck (117269409), zgc:110540 (117263914).
dCMP <=> dCDP. ATP + dCMP <=> ADP + dCDP (R01665, EC 2.7.4.14). Catalysed by UMP-CMP kinase: cmpk1; UMP-CMP kinase 2, mitochondrial: cmpk2.
2'-Deoxy-5-hydroxymethylcytidine-5'-diphosphate => 2'-Deoxy-5-hydroxymethylcytidine-5'-triphosphate. 2'-Deoxy-5-hydroxymethylcytidine-5'-diphosphate + ATP <=> 2'-Deoxy-5-hydroxymethylcytidine-5'-triphosphate + ADP (R00139, EC 2.7.4.6). Catalysed by nucleoside-diphosphate kinase: 117269096, nme6, 117247550, nme7, nme3, nme4.
Deoxycytidine => Deoxyuridine. Deoxycytidine + H2O <=> Deoxyuridine + Ammonia (R02485, EC 3.5.4.5). Catalysed by cytidine deaminase: cdab (117256361), 117265010, 117272712.
Cytidine => CMP. GTP + Cytidine <=> GDP + CMP (R00517, EC 2.7.1.48). Catalysed by uridine kinase: uckl1a, uckl1b, uck1, si:ch211-243j20.2, uck2a, uck2b.
Cytidine => CMP. dATP + Cytidine <=> dADP + CMP (R01548). Catalysed by uridine kinase: uckl1a, uckl1b, uck1, si:ch211-243j20.2, uck2a, uck2b.
Cytidine => Uridine. Cytidine + H2O <=> Uridine + Ammonia (R01878, EC 3.5.4.5). Catalysed by cytidine deaminase: cdab, 117265010, 117272712.
Cytidine => CMP. dGTP + Cytidine <=> dGDP + CMP (R02091). Catalysed by uridine kinase: uckl1a, uckl1b, uck1, si:ch211-243j20.2, uck2a, uck2b.
Cytidine => CMP. dCTP + Cytidine <=> dCDP + CMP (R02371). Catalysed by uridine kinase: uckl1a, uckl1b, uck1, si:ch211-243j20.2, uck2a, uck2b.
Cytidine => CMP. dUTP + Cytidine <=> dUDP + CMP (R02372). Catalysed by uridine kinase: uckl1a, uckl1b, uck1, si:ch211-243j20.2, uck2a, uck2b.
CTP => CDP. CTP + H2O <=> CDP + Orthophosphate (R00569, EC 3.6.1.5). Catalysed by apyrase: entpd1, entpd3.
P1,P4-Bis(5'-uridyl) tetraphosphate => UTP. P1,P4-Bis(5'-uridyl) tetraphosphate + H2O <=> UTP + UMP (R00969, EC 3.6.1.17). Catalysed by bis(5'-nucleosidyl)-tetraphosphatase: nudt2 (117256602).
Pseudouridine => Pseudouridine 5'-phosphate. ATP + Pseudouridine <=> ADP + Pseudouridine 5'-phosphate (R03315, EC 2.7.1.83). Catalysed by pseudouridylate synthase / pseudouridine kinase: zgc:136858.

[Compounds on the reference map, across all species]
UDP; DNA; RNA; CMP; CTP; L-Glutamine; UTP; Urea; beta-Alanine; UMP; Uracil; CDP; 5-Phospho-alpha-D-ribose 1-diphosphate; Carbamoyl phosphate; Thymine; Thymidine; 3-Oxopropanoate; dCMP; Orotate; Uridine; (S)-Dihydroorotate; dTDP; dTMP; dUMP; Cytosine; Malonate; 5,6-Dihydrouracil; N-Carbamoyl-L-aspartate; dCTP; dTTP; dUTP; Cytidine; Deoxyuridine; 2-Deoxy-D-ribose 1-phosphate; dCDP; Barbiturate; Deoxycytidine; 3',5'-Cyclic CMP; 3-Hydroxypropanoate; Orotidine 5'-phosphate; Pseudouridine 5'-phosphate; (R)-3-Amino-2-methylpropanoate; dUDP; 3'-UMP; Carbamate; Pseudouridine; Methylmalonate; 2',3'-Cyclic CMP; 2',3'-Cyclic UMP; 5-Methylcytosine; 3-Ureidopropionate; 5-Hydroxymethyldeoxycytidylate; 5-Methylbarbiturate; 3'-CMP; P1,P4-Bis(5'-uridyl) tetraphosphate; 2'-Deoxy-5-hydroxymethylcytidine-5'-diphosphate; 2'-Deoxy-5-hydroxymethylcytidine-5'-triphosphate; 3-Oxo-3-ureidopropanoate; (Z)-3-Ureidoacrylate peracid; (Z)-3-Peroxyaminoacrylate; Aminoacrylate; Ureidoacrylate; 3-Oxo-3-ureidoisobutyrate; (R)-5,6-Dihydrothymine; (R)-3-Ureidoisobutyrate; 3',5'-Cyclic UMP

[Modules complete in this genome]
Pyrimidine degradation, uracil => beta-alanine, thymine => 3-aminoisobutanoate (M00046)
Pyrimidine ribonucleotide biosynthesis, UMP => UDP/UTP,CDP/CTP (M00052)
Deoxyribonucleotide biosynthesis, ADP/GDP/CDP/UDP => dATP/dGTP/dCTP/dUTP (M00053)
Pyrimidine deoxyribonucleotide biosynthesis, UDP => dTTP (M00938)

[Related pathways]
Pentose phosphate pathway; Arginine biosynthesis; Alanine, aspartate and glutamate metabolism; Valine, leucine and isoleucine degradation; beta-Alanine metabolism
